A KEGG organism pathway
Organism: Corynebacterium zhongnanshanii (Prokaryotes > Bacteria > Actinomycetota > Corynebacterium)
Genes are placed on KEGG's reference pathway by orthology. The organism may not use every step.

[Reactions]
- 3-Hydroxyanthranilate => Cinnavalininate. 2 3-Hydroxyanthranilate + 4 Oxygen <=> Cinnavalininate + 2 Superoxide + 2 Hydrogen peroxide + 2 H+ (R02670, EC 1.11.1.21). Catalysed by catalase-peroxidase: katG (IAU67_00115).
- (Indol-3-yl)acetamide => Indole-3-acetate. (Indol-3-yl)acetamide + H2O <=> Indole-3-acetate + Ammonia (R03096, EC 3.5.1.4). Catalysed by amidase: IAU67_04155.
- 2-Oxoadipate => Glutaryl-CoA. 2-Oxoadipate + CoA + NAD+ <=> Glutaryl-CoA + CO2 + NADH + H+ (R01933, EC 1.2.1.-). Catalysed by dihydrolipoyl dehydrogenase: lpdA (IAU67_09180).
- Glutaryl-CoA => Crotonoyl-CoA. Glutaryl-CoA + Electron-transferring flavoprotein <=> Crotonoyl-CoA + Reduced electron-transferring flavoprotein + CO2 (R02488, EC 1.3.8.6). Catalysed by glutaryl-CoA dehydrogenase: IAU67_01075.
- Crotonoyl-CoA => (S)-3-Hydroxybutanoyl-CoA. (S)-3-Hydroxybutanoyl-CoA <=> Crotonoyl-CoA + H2O (R03026, EC 4.2.1.17). Catalysed by enoyl-CoA hydratase: IAU67_01940; 3-hydroxyacyl-CoA dehydrogenase / enoyl-CoA hydratase / 3-hydroxybutyryl-CoA epimerase: IAU67_00810.
- (S)-3-Hydroxybutanoyl-CoA => Acetoacetyl-CoA. (S)-3-Hydroxybutanoyl-CoA + NAD+ <=> Acetoacetyl-CoA + NADH + H+ (R01975, EC 1.1.1.35). Catalysed by 3-hydroxyacyl-CoA dehydrogenase / enoyl-CoA hydratase / 3-hydroxybutyryl-CoA epimerase: IAU67_00810.
- Acetoacetyl-CoA => Acetyl-CoA. 2 Acetyl-CoA <=> CoA + Acetoacetyl-CoA (R00238, EC 2.3.1.9). Catalysed by acetyl-CoA C-acetyltransferase: IAU67_00815, IAU67_03735, IAU67_07075.

This pathway is Tryptophan metabolism - Corynebacterium zhongnanshanii.
KEGG pathway czo00380
Class: Metabolism > Amino acid metabolism
